# Biosynthesis of various plant secondary metabolites - Neisseria cinerea
KEGG pathway ncz00999
Organism: Neisseria cinerea (Prokaryotes > Bacteria > Betaproteobacteria > Neisseria)
Derived from the reference map by orthology, which does not show that the pathway is active here.
Class: Metabolism > Biosynthesis of other secondary metabolites

Reactions
  L-Methionine => S-Adenosyl-L-methionine. Orthophosphate + Diphosphate + S-Adenosyl-L-methionine <=> ATP + L-Methionine + H2O (R00177, EC 2.5.1.6). Catalysed by S-adenosylmethionine synthetase: metK (NCTC10294_00158).
  3-Dehydroshikimate => 3,5-Dehydroshikimate. 3-Dehydroshikimate + NADP+ <=> 3,5-Dehydroshikimate + NADPH + H+ (R12885, EC 1.1.1.25). Catalysed by shikimate dehydrogenase: aroE (NCTC10294_00073).
